Serine biosynthesis in Candidatus Azobacteroides pseudotrichonymphae genomovar. CFP2 CfPt1-2

Genome GCF_000010645.1 (Bacteroidota); 3 of 4 orthologous groups present.

- SerA, Phosphoglycerate dehydrogenase (COG0111; EC 1.1.1.95): CFPG_RS04400 (WP_012573762.1, 305 aa)
  (2R)-3-phosphoglycerate + NAD(+) = 3-phosphooxypyruvate + NADH + H(+)
- SerC, Phosphoserine aminotransferase (COG1932; EC 2.6.1.52): CFPG_RS01290 (WP_012573245.1, 359 aa)
  (1) O-phospho-L-serine + 2-oxoglutarate = 3-phosphooxypyruvate + L-glutamate. (2) 4-(phosphooxy)-L-threonine + 2-oxoglutarate = (R)-3-hydroxy-2-oxo-4-phosphooxybutanoate + L-glutamate
- GlyA, Glycine/serine hydroxymethyltransferase (COG0112; EC 2.1.2.1): CFPG_RS04470 (WP_012573771.1, 426 aa)
  (6R)-5,10-methylene-5,6,7,8-tetrahydrofolate + glycine + H2O = (6S)-5,6,7,8-tetrahydrofolate + L-serine
Not found in this genome: SerB (COG0560)
